MapMan bin: Solute transport > carrier-mediated transport > DMT superfamily > NST-TPT group > nucleotide sugar transporter (URGT/UXT)
Species: Pisum sativum
Database: MapMan bin assignment (PLAZA 5.0)
Identifier: 24.2.1.1.3
Parent bin: Solute transport > carrier-mediated transport > DMT superfamily > NST-TPT group

Genes assigned to this bin (6):
Psat5g066120, Psat5g067600, Psat6g000720, Psat6g190720, Psat7g049680, Psat7g192480
